# RNA processing > RNA modification > pseudouridylation > tRNA pseudouridine synthase (TruB)

Organism: Triticum turgidum
Source: MapMan bin assignment (PLAZA 5.0)

Genes assigned to this bin (2):
- TRITD1Av1G005000
- TRITD1Bv1G005950

Identifier: 16.5.3.2
Parent bin: RNA processing > RNA modification > pseudouridylation
